Pathway: Integrated stress response (ISR) signaling pathway - Sus scrofa (pig)
KEGG pathway ssc04156
Organism: Sus scrofa (pig) (Eukaryotes > Animals > Mammals > Artiodactyla)
The steps and any description are KEGG's general ones. This genome's genes are matched to them by orthology.
Class: Cellular Processes > Cell growth and death

Genes
  EIF2S1 (100155472): eukaryotic translation initiation factor 2 subunit 1 [K03237]
  EIF2S2 (100621044): eukaryotic translation initiation factor 2 subunit 2 [K03238]
  EIF2B1 (100156140): translation initiation factor eIF-2B subunit alpha [K03239]
  EIF2B5 (100157758): translation initiation factor eIF-2B subunit epsilon [K03240]
  EIF2B3 (100622917): translation initiation factor eIF-2B subunit gamma isoform X1 [K03241]
  EIF2S3 (100525970): eukaryotic translation initiation factor 2 subunit 3 [K03242]
  100624149: eukaryotic translation initiation factor 2 subunit 3 isoform X2 [K03242]
  EIF2B2 (100515216): translation initiation factor eIF-2B subunit beta isoform X1 [K03754]
  HSPA9 (100521183): stress-70 protein, mitochondrial [K04043]
  HSPD1 (492279): 60 kDa heat shock protein, mitochondrial [K04077; EC 5.6.1.7]
  HSP90AB1 (396742): heat shock protein HSP 90-beta [K04079]
  HSP90AA1 (397028): heat shock protein HSP 90-alpha [K04079]
  ATF4 (100144302): cyclic AMP-dependent transcription factor ATF-4 [K04374]
  DDIT3 (100240743): DNA damage-inducible transcript 3 protein [K04452]
  100624226: tumor necrosis factor receptor superfamily member 10B-like isoform X1 [K04722]
  100737977: tumor necrosis factor receptor superfamily member 10B-like [K04722]
  PPP1CB (397378): serine/threonine-protein phosphatase PP1-beta catalytic subunit [K06269; EC 3.1.3.16]
  PPP1CA (733611): serine/threonine-protein phosphatase PP1-alpha catalytic subunit [K06269; EC 3.1.3.16]
  PPP1CC (733612): serine/threonine-protein phosphatase PP1-gamma catalytic subunit [K06269; EC 3.1.3.16]
  MTOR (100127359): serine/threonine-protein kinase mTOR [K07203; EC 2.7.11.1]
  RPTOR (100512677): regulatory-associated protein of mTOR isoform X7 [K07204]
  CHAC2 (100517647): putative glutathione-specific gamma-glutamylcyclotransferase 2 isoform X1 [K07232; EC 4.3.2.7]
  CHAC1 (100524723): glutathione-specific gamma-glutamylcyclotransferase 1 [K07232; EC 4.3.2.7]
  MLST8 (100738908): target of rapamycin complex subunit LST8 isoform X1 [K08266]
  DDIT4 (100153821): DNA damage-inducible transcript 4 protein [K08270]
  GABARAPL1 (100462751): gamma-aminobutyric acid receptor-associated protein-like 1 [K08341]
  GABARAP (100462752): gamma-aminobutyric acid receptor-associated protein [K08341]
  GABARAPL2 (100521968): gamma-aminobutyric acid receptor-associated protein-like 2 [K08341]
  LONP1 (100511917): lon protease homolog, mitochondrial [K08675; EC 3.4.21.53]
  EIF2AK3 (100513348): eukaryotic translation initiation factor 2-alpha kinase 3 [K08860; EC 2.7.11.1]
  ATF3 (100738612): cyclic AMP-dependent transcription factor ATF-3 isoform X1 [K09032]
  ATF5 (100523675): cyclic AMP-dependent transcription factor ATF-5 [K09044]
  HSPA5 (407060): 78 kDa glucose-regulated protein isoform X2 [K09490; EC 5.6.1.10]
  PMAIP1 (397278): phorbol-12-myristate-13-acetate-induced protein 1 [K10131]
  BBC3 (100517403): bcl-2-binding component 3 isoform X3 [K10132]
  TELO2 (100514221): telomere length regulation protein TEL2 homolog isoform X1 [K11137]
  PPP1R15A (100522679): protein phosphatase 1 regulatory subunit 15A [K14019]
  AKT1S1 (100519715): proline-rich AKT1 substrate 1 isoform X2 [K16184]
  EIF2AK1 (100514518): eukaryotic translation initiation factor 2-alpha kinase 1 isoform X1 [K16194; EC 2.7.11.1]
  EIF2AK2 (397588): interferon-induced, double-stranded RNA-activated protein kinase [K16195; EC 2.7.11.1]
  EIF2AK4 (100621160): eIF-2-alpha kinase GCN2 isoform X1 [K16196; EC 2.7.11.1]
  PPP1R15B (100512360): protein phosphatase 1 regulatory subunit 15B isoform X1 [K17558]
  TRIB3 (100518810): tribbles homolog 3 [K19518]
  GRB10 (100188977): growth factor receptor-bound protein 10 [K20064]
  DEPTOR (100157658): DEP domain-containing mTOR-interacting protein isoform X1 [K20402]
  TTI1 (100154931): LOW QUALITY PROTEIN: TELO2-interacting protein 1 homolog [K20403]
  FGF21 (100302504): fibroblast growth factor 21 precursor [K22429]
  CHCHD2 (100518545): coiled-coil-helix-coiled-coil-helix domain-containing protein 2 [K22758]
  CHCHD10 (100152325): coiled-coil-helix-coiled-coil-helix domain-containing protein 10, mitochondrial [K22759]
  OMA1 (100626843): metalloendopeptidase OMA1, mitochondrial isoform X1 [K23010; EC 3.4.24.-]
